Pathway: Phosphotransferase system (PTS) - Paucilactobacillus nenjiangensis
KEGG pathway lnn02060
Organism: Paucilactobacillus nenjiangensis (Prokaryotes > Bacteria > Bacilli > Paucilactobacillus)
Genes are placed on KEGG's reference pathway by orthology. The organism may not use every step.
Class: Environmental Information Processing > Membrane transport

## Interactions and regulation (reference wiring, genes placed by orthology)
* Key: -> activation, -| inhibition, => induced expression, =| repressed expression, --- binding, -+- dissociation, ..> indirect effect, -/- lost interaction, ... state change.
* ptsP -> F0161_04250 [ptsH] (phosphorylation)
* F0161_04250 [ptsH] -> F0161_10800 [scrA]; F0161_04920 [celB]; F0161_00700 [cmtB]; the complex of F0161_02565 [manZ] + F0161_02560 [manY] + manX; the complex of F0161_00705 [ulaA] + F0161_00710 [ulaB] (phosphorylation)
* The complex of F0161_02565 [manZ] + F0161_02560 [manY] + manX is linked to D-Mannose 6-phosphate (relation type not given)
* F0161_10800 [scrA] is linked to Sucrose 6-phosphate (relation type not given)
* F0161_00700 [cmtB] is linked to D-Mannitol 1-phosphate (relation type not given)
* The complex of F0161_00705 [ulaA] + F0161_00710 [ulaB] is linked to L-Ascorbate 6-phosphate (relation type not given)
* F0161_04920 [celB] is linked to N,N'-Diacetylchitobiose 6'-phosphate/6-Phospho-beta-D-glucosyl-(1,4)-D-glucose (relation type not given)
* F0161_04250 [ptsH] -> F0161_06490 [fruB]/F0161_06515 [fruB] (phosphorylation)
* D-Mannose is linked to the complex of F0161_02565 [manZ] + F0161_02560 [manY] + manX (relation type not given)
* Sucrose is linked to F0161_10800 [scrA] (relation type not given)
* Mannitol is linked to F0161_00700 [cmtB] (relation type not given)
* Ascorbate is linked to the complex of F0161_00705 [ulaA] + F0161_00710 [ulaB] (relation type not given)
* Cellobiose/Chitobiose is linked to F0161_04920 [celB] (relation type not given)

## Genes
* ptsP (F0161_04255): phosphoenolpyruvate--protein phosphotransferase [K08483; EC 2.7.3.9]
* F0161_04250: phosphocarrier protein HPr [K02784]
* F0161_10800: PTS beta-glucoside transporter subunit IIBCA [K02810; EC 2.7.1.211]
* F0161_00700: PTS sugar transporter subunit IIA [K02798; EC 2.7.1.197]
* F0161_04920: PTS sugar transporter subunit IIC [K02761]
* manX (F0161_02555): PTS mannose transporter subunit IIAB [K02794; EC 2.7.1.191]
* F0161_02560: PTS mannose/fructose/sorbose transporter subunit IIC [K02795]
* F0161_02565: PTS mannose/fructose/sorbose transporter family subunit IID [K02796]
* F0161_00710: PTS ascorbate transporter subunit IIB [K02822; EC 2.7.1.194]
* F0161_00705: PTS ascorbate transporter subunit IIC [K03475]
* F0161_06490: PTS sugar transporter subunit IIA [K02768; EC 2.7.1.202]
* F0161_06515: PTS sugar transporter subunit IIA [K02768; EC 2.7.1.202]
